L-histidine biosynthesis in Pedobacter antarcticus 4BY

Class: Amino-acid biosynthesis. Proteins placed by automatic annotation (unreviewed entries).

Sub-pathway: L-histidine from 5-phospho-alpha-D-ribose 1-diphosphate
Step 1 of 9: ATP phosphoribosyltransferase (EC 2.4.2.17). Genes: hisG (N180_13245, A0A081PFB9)
  1-(5-phospho-beta-D-ribosyl)-ATP + diphosphate = 5-phospho-alpha-D-ribose 1-diphosphate + ATP [RHEA:18473]
Step 3 of 9: phosphoribosyl-AMP cyclohydrolase (EC 3.5.4.19); phosphoribosyl-ATP diphosphatase (EC 3.6.1.31). Genes: hisI (N180_13280, A0A081PFC5)
  1-(5-phospho-beta-D-ribosyl)-5'-AMP + H2O = 1-(5-phospho-beta-D-ribosyl)-5-[(5-phospho-beta-D-ribosylamino)methylideneamino]imidazole-4-carboxamide [RHEA:20049]
  1-(5-phospho-beta-D-ribosyl)-ATP + H2O = 1-(5-phospho-beta-D-ribosyl)-5'-AMP + diphosphate + H(+) [RHEA:22828]
Step 4 of 9: 1-(5-phosphoribosyl)-5-[(5-phosphoribosylamino)methylideneamino]imidazole-4-carboxamide isomerase (EC 5.3.1.16). Genes: hisA (N180_13270, A0A081PFC4)
  1-(5-phospho-beta-D-ribosyl)-5-[(5-phospho-beta-D-ribosylamino)methylideneamino]imidazole-4-carboxamide = 5-[(5-phospho-1-deoxy-D-ribulos-1-ylimino)methylamino]-1-(5-phospho-beta-D-ribosyl)imidazole-4-carboxamide [RHEA:15469]
Step 5 of 9: imidazole glycerol-phosphate synthase (EC 4.3.2.10); glutaminase (EC 3.5.1.2). Genes: hisH (N180_13265, A0A081PFC3)
  5-[(5-phospho-1-deoxy-D-ribulos-1-ylimino)methylamino]-1-(5-phospho-beta-D-ribosyl)imidazole-4-carboxamide + L-glutamine = D-erythro-1-(imidazol-4-yl)glycerol 3-phosphate + 5-amino-1-(5-phospho-beta-D-ribosyl)imidazole-4-carboxamide + L-glutamate + H(+) [RHEA:24793]
  L-glutamine + H2O = L-glutamate + NH4(+) [RHEA:15889]
Step 6 of 9: imidazoleglycerol-phosphate dehydratase (EC 4.2.1.19); histidinol-phosphatase (EC 3.1.3.15). Genes: hisB (N180_13260, A0A081PFC2)
  D-erythro-1-(imidazol-4-yl)glycerol 3-phosphate = 3-(imidazol-4-yl)-2-oxopropyl phosphate + H2O [RHEA:11040]
  L-histidinol phosphate + H2O = L-histidinol + phosphate [RHEA:14465]
Step 7 of 9: histidinol-phosphate transaminase (EC 2.6.1.9). Genes: hisC (N180_13255, A0A081PFC1)
  L-histidinol phosphate + 2-oxoglutarate = 3-(imidazol-4-yl)-2-oxopropyl phosphate + L-glutamate [RHEA:23744]
Step 9 of 9: histidinol dehydrogenase (EC 1.1.1.23). Genes: hisD (N180_13250, A0A081PFC0)
  L-histidinol + 2 NAD(+) + H2O = L-histidine + 2 NADH + 3 H(+) [RHEA:20641]
